# Amino sugar and nucleotide sugar metabolism - Treponema pallidum subsp. pallidum Nichols
KEGG pathway tpa00520
Organism: Treponema pallidum subsp. pallidum Nichols (Prokaryotes > Bacteria > Spirochaetota > Treponema)
Genes are placed on KEGG's reference pathway by orthology. The organism may not use every step.
Class: Metabolism > Carbohydrate metabolism

[UDP-MurNAc biosynthesis, Fru-6P => UDP-MurNAc (module M00995, partly present)]
(1) D-Fructose 6-phosphate => D-Glucosamine 6-phosphate. L-Glutamine + D-Fructose 6-phosphate <=> L-Glutamate + D-Glucosamine 6-phosphate (R00768, EC 2.6.1.16). Catalysed by glutamine---fructose-6-phosphate transaminase (isomerizing): TP_0861.
(2) D-Glucosamine 6-phosphate <=> alpha-D-Glucosamine 1-phosphate. Reaction R02060. No gene is listed for this step.
(3) alpha-D-Glucosamine 1-phosphate => N-Acetyl-alpha-D-glucosamine 1-phosphate. Reaction R05332. No gene is listed for this step.
(4) N-Acetyl-alpha-D-glucosamine 1-phosphate => UDP-N-acetyl-alpha-D-glucosamine. Reaction R00416. No gene is listed for this step.
(5) UDP-N-acetyl-alpha-D-glucosamine => UDP-N-acetyl-3-(1-carboxyvinyl)-D-glucosamine. Phosphoenolpyruvate + UDP-N-acetyl-alpha-D-glucosamine <=> UDP-N-acetyl-3-(1-carboxyvinyl)-D-glucosamine + Orthophosphate (R00660, EC 2.5.1.7). Catalysed by UDP-N-acetylglucosamine 1-carboxyvinyltransferase: TP_0029.
(6) UDP-N-acetyl-3-(1-carboxyvinyl)-D-glucosamine => UDP-N-acetylmuramate. UDP-N-acetylmuramate + NAD+ <=> UDP-N-acetyl-3-(1-carboxyvinyl)-D-glucosamine + NADH + H+ (R03191, EC 1.3.1.98). Catalysed by UDP-N-acetylmuramate dehydrogenase: TP_0090. Alternatively: UDP-N-acetylmuramate + NADP+ <=> UDP-N-acetyl-3-(1-carboxyvinyl)-D-glucosamine + NADPH + H+ (R03192, EC 1.3.1.98). Catalysed by UDP-N-acetylmuramate dehydrogenase: TP_0090.

[UDP-Glc biosynthesis, Glc => UDP-Glc (module M00549, partly present)]
(1) alpha-D-Glucose => alpha-D-Glucose 6-phosphate. ATP + alpha-D-Glucose <=> ADP + alpha-D-Glucose 6-phosphate (R01786, EC 2.7.1.1). Catalysed by hexokinase: TP_0505.
(2) alpha-D-Glucose 6-phosphate <=> D-Glucose 1-phosphate. D-Glucose 1-phosphate <=> alpha-D-Glucose 6-phosphate (R00959, EC 5.4.2.2). Catalysed by phosphoglucomutase: TP_0642.
(3) D-Glucose 1-phosphate <=> UDP-glucose. Reaction R00289. No gene is listed for this step.

[Further reactions]
  D-Mannose => D-Mannose 6-phosphate. ATP + D-Mannose <=> ADP + D-Mannose 6-phosphate (R01326, EC 2.7.1.1). Catalysed by hexokinase: TP_0505.
  alpha-D-Galactose => alpha-D-Galactose 1-phosphate. ATP + alpha-D-Galactose <=> ADP + alpha-D-Galactose 1-phosphate (R01092, EC 2.7.1.6). Catalysed by galactokinase: TP_0418.
  D-Glucosamine => D-Glucosamine 6-phosphate. ATP + D-Glucosamine <=> ADP + D-Glucosamine 6-phosphate (R01961, EC 2.7.1.1). Catalysed by hexokinase: TP_0505.
  alpha-D-Glucose 6-phosphate <=> beta-D-Fructose 6-phosphate (R02740, EC 5.3.1.9). Catalysed by glucose-6-phosphate isomerase: TP_0475.
  alpha-D-Glucose 6-phosphate <=> D-Fructose 6-phosphate (R13199, EC 5.3.1.9). Catalysed by glucose-6-phosphate isomerase: TP_0475.
  D-Fructose => D-Fructose 6-phosphate. ATP + D-Fructose <=> ADP + D-Fructose 6-phosphate (R00760, EC 2.7.1.1). Catalysed by hexokinase: TP_0505.

[Compounds on the reference map, across all species]
UDP-glucose; D-Glucose; UDP-N-acetyl-alpha-D-glucosamine; UDP-alpha-D-galactose; D-Fructose 6-phosphate; D-Fructose; GDP-mannose; D-Glucose 1-phosphate; CMP-N-acetylneuraminate; N-Acetyl-D-glucosamine; D-Mannose; UDP-glucuronate; D-Xylose; UDP-D-xylose; D-Glucuronate; UDP-N-acetyl-D-galactosamine; D-Arabinose; L-Arabinose; alpha-D-Glucose; N-Acetylneuraminate; D-Mannose 6-phosphate; GDP-L-fucose; D-Glucosamine; D-Galacturonate; D-Glucosamine 6-phosphate; N-Acetyl-D-glucosamine 6-phosphate; GDP-glucose; alpha-D-Galactose 1-phosphate; Chitin; ADP-glucose; CDP-glucose; UDP-D-galacturonate; D-Mannose 1-phosphate; N-Acetyl-D-mannosamine; alpha-D-Glucose 6-phosphate; Pectin; Chitosan; UDP-L-arabinose; GDP-D-mannuronate; alpha-D-Galactose; Ferricytochrome b5; Ferrocytochrome b5; L-Fucose; UDP-N-acetylmuramate; N-Acetyl-D-galactosamine; UDP-N-acetyl-D-mannosamine; CDP-4-dehydro-6-deoxy-D-glucose; GDP-4-dehydro-6-deoxy-D-mannose; UDP-apiose; Chitobiose; CDP-abequose; UDP-L-rhamnose; GDP-L-galactose; 1,4-beta-D-Xylan; Arabinan; N-Acetylmuramate; GDP-6-deoxy-D-talose; L-Fucose 1-phosphate; GDP-6-deoxy-D-mannose; N-Glycoloyl-neuraminate; CDP-3,6-dideoxy-D-glucose; CDP-3,6-dideoxy-D-mannose; CMP-N-glycoloylneuraminate; UDP-alpha-D-galactofuranose; beta-L-Arabinose 1-phosphate; 1-Phospho-alpha-D-galacturonate; UDP-4-dehydro-6-deoxy-D-glucose; N-Acetyl-D-mannosamine 6-phosphate; CDP-4-dehydro-3,6-dideoxy-D-glucose; N-Acetyl-alpha-D-glucosamine 1-phosphate; UDP-N-acetyl-2-amino-2-deoxy-D-glucuronate; UDP-2-acetamido-4-dehydro-2,6-dideoxyglucose; UDP-2-acetamido-4-amino-2,4,6-trideoxy-alpha-D-glucose; UDP-N-acetyl-3-(1-carboxyvinyl)-D-glucosamine; D-Glucuronate 1-phosphate; D-Glucosaminide; alpha-D-Glucosamine 1-phosphate; UDP-N-acetyl-D-mannosaminouronate; N-Acetylneuraminate 9-phosphate; D-Galactosamine 6-phosphate; UDP-6-sulfoquinovose; UDP-N-acetyl-D-galactosaminuronic acid; GDP-L-gulose; UDP-L-Ara4N; UDP-L-Ara4FN; UDP-L-Ara4O; Undecaprenyl phosphate alpha-L-Ara4FN; Undecaprenyl phosphate alpha-L-Ara4N; alpha-D-Arabinopyranose 1-phosphate; N-Acetylmuramic acid 6-phosphate; GDP-D-arabinopyranose; CDP-4-dehydro-3,6-dideoxy-D-glucose epimer; CDP-ascarylose; UDP-4-keto-rhamnose; N-Acetyl-alpha-D-galactosamine 1-phosphate; UDP-L-arabinofuranose; UDP-2,3-diacetamido-2,3-dideoxy-alpha-D-glucuronate; UDP-2,3-diacetamido-2,3-dideoxy-alpha-D-mannuronate; 1,6-Anhydro-N-acetyl-beta-muramate; UDP-2-acetamido-2,6-dideoxy-beta-L-arabino-hexos-4-ulose; UDP-4-amino-4,6-dideoxy-N-acetyl-beta-L-altrosamine; UDP-2,4-bis(acetamido)-2,4,6-trideoxy-beta-L-altropyranose; 2,4-Bis(acetamido)-2,4,6-trideoxy-beta-L-altropyranose; Pseudaminic acid; CMP-pseudaminic acid; UDP-N,N'-diacetylbacillosamine; UDP-2-acetamido-3-amino-2,3-dideoxy-alpha-D-glucuronate; UDP-2-acetamido-2-deoxy-alpha-D-ribo-hex-3-uluronate; N,N'-Diacetyllegionaminate; CMP-N,N'-diacetyllegionaminate; 2,4-Diacetamido-2,4,6-trideoxy-D-mannopyranose; GDP-4-amino-4,6-dideoxy-alpha-D-mannose; GDP-4-acetamido-4,6-dideoxy-alpha-D-mannose; 3-Deoxy-D-glycero-D-galacto-non-2-ulopyranosonate; N-Acetylmuramic acid alpha-1-phosphate; 3-Deoxy-D-glycero-D-galacto-non-2-ulopyranosonate 9-phosphate; CMP-3-deoxy-D-glycero-D-galacto-non-2-ulopyranosonate; alpha-D-Galactosamine 1-phosphate

[Related pathways]
  Glycolysis / Gluconeogenesis; Fructose and mannose metabolism; Galactose metabolism; Starch and sucrose metabolism; Peptidoglycan biosynthesis
